MapMan bin: Solute transport > primary active transport > ABC superfamily > ABC1 family > subfamily ABCD transporter
Species: Actinidia chinensis
Database: MapMan bin assignment (PLAZA 5.0)
Identifier: 24.1.3.1.3
Parent bin: Solute transport > primary active transport > ABC superfamily > ABC1 family

Genes assigned to this bin (4):
Actinidia03634 Actinidia06565 Actinidia25646 Actinidia36591
